A KEGG organism pathway
Organism: Paenisporosarcina cavernae (Prokaryotes > Bacteria > Bacilli > Paenisporosarcina)
Projected from a reference pathway through KEGG orthologs, so not all of it need apply to this organism.
Only part of this genome's gene assignments is listed here.

Reaction sequence 1:
1. L-Serine <=> O-Acetyl-L-serine. L-Serine + Acetyl-CoA <=> O-Acetyl-L-serine + CoA (R00586, EC 2.3.1.30). Catalysed by serine O-acetyltransferase: cysE (D3873_12675).
2. O-Acetyl-L-serine + Hydrogen sulfide => L-Cysteine. O-Acetyl-L-serine + Hydrogen sulfide <=> L-Cysteine + Acetate (R00897, EC 2.5.1.47). Catalysed by cysteine synthase: cysK (D3873_00950), cysK (D3873_12990).

Further reactions:
  S-Adenosyl-L-methionine => S-Adenosylmethioninamine. S-Adenosyl-L-methionine + H+ <=> S-Adenosylmethioninamine + CO2 (R00178, EC 4.1.1.50). Catalysed by S-adenosylmethionine decarboxylase: speD (D3873_08130).
  S-Adenosylmethioninamine => 5'-Methylthioadenosine. S-Adenosylmethioninamine + Putrescine <=> 5'-Methylthioadenosine + Spermidine (R01920, EC 2.5.1.16). Catalysed by spermidine synthase: speE (D3873_02475).
  5'-Methylthioadenosine => 5-Methylthio-D-ribose. 5'-Methylthioadenosine + H2O <=> Adenine + 5-Methylthio-D-ribose (R01401, EC 3.2.2.9). Catalysed by adenosylhomocysteine nucleosidase: mtnN (D3873_07255).
  5'-Methylthioadenosine => S-Methyl-5-thio-D-ribose 1-phosphate. 5'-Methylthioadenosine + Orthophosphate <=> Adenine + S-Methyl-5-thio-D-ribose 1-phosphate (R01402, EC 2.4.2.28). Catalysed by purine-nucleoside/S-methyl-5'-thioadenosine phosphorylase / adenosine deaminase: pgeF (D3873_00900).
  L-Aspartate => 4-Phospho-L-aspartate. ATP + L-Aspartate <=> ADP + 4-Phospho-L-aspartate (R00480, EC 2.7.2.4). Catalysed by aspartate kinase: D3873_04290.
  S-Adenosyl-L-homocysteine => S-Ribosyl-L-homocysteine. S-Adenosyl-L-homocysteine + H2O <=> S-Ribosyl-L-homocysteine + Adenine (R00194, EC 3.2.2.9). Catalysed by adenosylhomocysteine nucleosidase: mtnN.
  S-Adenosyl-L-methionine => S-Adenosyl-L-homocysteine. S-Adenosyl-L-methionine + DNA cytosine <=> S-Adenosyl-L-homocysteine + 5-Methylcytosine in DNA (R04858, EC 2.1.1.37). Catalysed by DNA (cytosine-5)-methyltransferase 1: dcm (D3873_02020).
  L-Methionine => Methanethiol. L-Methionine + H2O <=> Methanethiol + Ammonia + 2-Oxobutanoate (R00654, EC 4.4.1.11). Catalysed by methionine-gamma-lyase: megL (D3873_08100).
  3-Sulfino-L-alanine => 3-Sulfinylpyruvate. 3-Sulfino-L-alanine + 2-Oxoglutarate <=> 3-Sulfinylpyruvate + L-Glutamate (R02619, EC 2.6.1.1). Catalysed by aspartate aminotransferase: D3873_05775.
  L-Cysteine <=> Mercaptopyruvate. L-Cysteine + 2-Oxoglutarate <=> Mercaptopyruvate + Glutamate (R00896, EC 2.6.1.1). Catalysed by aspartate aminotransferase: D3873_05775.
  L-Cysteate <=> 3-Sulfopyruvate. L-Cysteate + 2-Oxoglutarate <=> 3-Sulfopyruvate + L-Glutamate (R02433, EC 2.6.1.1). Catalysed by aspartate aminotransferase: D3873_05775.
  L-Serine => Dehydroalanine. L-Serine <=> Dehydroalanine + H2O (R00590, EC 4.3.1.17). Catalysed by L-serine dehydratase: sdaAB (D3873_04660), sdaAA (D3873_04665).
  O-Phospho-L-serine => L-Cysteine. O-Phospho-L-serine + Hydrogen sulfide <=> L-Cysteine + Orthophosphate (R07274, EC 2.5.1.47). Catalysed by cysteine synthase: cysK.
  (2R)-3-Sulfolactate <=> 3-Sulfopyruvate. (2R)-3-Sulfolactate + NAD+ <=> 3-Sulfopyruvate + NADH + H+ (R07136, EC 1.1.1.37). Catalysed by malate dehydrogenase: mdh (D3873_07940).

This pathway is Cysteine and methionine metabolism - Paenisporosarcina cavernae.
KEGG pathway paek00270
Class: Metabolism > Amino acid metabolism

Modules complete in this genome:
  Cysteine biosynthesis, serine => cysteine (M00021)
